Pathway: Flagellar assembly - Filimonas lacunae
KEGG pathway fln02040
Organism: Filimonas lacunae (Prokaryotes > Bacteria > Bacteroidota > Filimonas)
Derived from the reference map by orthology, which does not show that the pathway is active here.
Class: Cellular Processes > Cell motility

## Genes
  FLA_5802: flagellar motor rotation protein MotB [K02557]
  FLA_0809: flagellar motor rotation protein MotB [K02557]
  FLA_2414: RNA polymerase sigma factor RpoD [K03086]
  FLA_6360: RNA polymerase sigma factor RpoD [K03086]
  FLA_2070: RNA polymerase sigma-54 factor RpoN [K03092]
  FLA_5546: RNA polymerase sigma-54 factor RpoN [K03092]
